Target: Kiaa1671
Organism: Rattus norvegicus (translated from human by orthology)
Evidence: text mining, prediction, high-throughput screens or automatic expansion of pathway diagrams; not curated as such by hand
Identifier: A0A0G2JZ88

Text-mined or predicted regulation:
- Transcription factors without a cited paper, each regulates transcription of Kiaa1671: A0A8I5ZMQ8, Egr1, Fos, Foxa1, Hnf4a, Prdm14, Tfap2c [PAZAR, DoRothEA confidence D]; A0A8I6GBK7, A6JL60, A6K0R2, A6K4S7, Bhlhe40, Bmal1, Clock, Cux1, Etv4, Foxp2, Grhl2, Hbp1, Rfx1, Rfx2, Stat5b, Usf2, Zc3h8, Zfp1007l1, Zfp273l-ps1, Zfp658, Zkscan1, Znf143 [ReMap, DoRothEA confidence D]; Ets1, Mitf [PAZAR, ReMap, DoRothEA confidence B]; Gata2 [JASPAR, PAZAR, DoRothEA confidence C]; Tp53 [HOCOMOCO, PAZAR, DoRothEA confidence C]; Tp63 [ARACNe-GTEx, HOCOMOCO, ReMap, DoRothEA confidence B]